# beta-Lactam resistance - Paracoccus kondratievae
KEGG pathway pkd01501
Organism: Paracoccus kondratievae (Prokaryotes > Bacteria > Alphaproteobacteria > Paracoccus)
Genes are placed on KEGG's reference pathway by orthology. The organism may not use every step.
Class: Human Diseases > Drug resistance: antimicrobial

Interactions and regulation (reference wiring, genes placed by orthology)
- F8A10_11040 [ompU] activates beta-Lactam antibiotics.
- beta-Lactam antibiotics inhibits F8A10_06545 [mrcA], mrdA, F8A10_02285 [ftsI] and the complex of F8A10_06200 [acrB] group (F8A10_06200 [acrB], F8A10_07965 [acrB], F8A10_10845 [acrB], F8A10_12615 [acrB]) + F8A10_06205 [acrA] group (F8A10_06205 [acrA], F8A10_07970 [acrA], F8A10_10840 [acrA], F8A10_12610 [acrA]) + F8A10_10875 [tolC].
- beta-Lactam antibiotics indirectly activates oppB group (oppB, F8A10_11380 [oppA], F8A10_11390 [oppC], F8A10_11395 [oppD], F8A10_11400 [oppF]).
- oppB group indirectly activates nagZ.
- ampC inhibits beta-Lactam antibiotics.
- bla inhibits beta-Lactam antibiotics.

Genes
- nagZ (F8A10_06830): beta-N-acetylhexosaminidase [K01207; EC 3.2.1.52]
- ampC (F8A10_20160): class C beta-lactamase [K01467; EC 3.5.2.6]
- F8A10_06205: efflux RND transporter periplasmic adaptor subunit [K03585]
- F8A10_07970: efflux RND transporter periplasmic adaptor subunit [K03585]
- F8A10_10840: efflux RND transporter periplasmic adaptor subunit [K03585]
- F8A10_12610: efflux RND transporter periplasmic adaptor subunit [K03585]
- F8A10_02285: penicillin-binding protein 2 [K03587; EC 3.4.16.4]
- F8A10_06545: PBP1A family penicillin-binding protein [K05366; EC 2.4.99.28, 3.4.16.4]
- mrdA (F8A10_05460): penicillin-binding protein 2 [K05515; EC 3.4.16.4]
- F8A10_11040: porin [K08720]
- F8A10_11400: ATP-binding cassette domain-containing protein [K10823]
- F8A10_10875: TolC family outer membrane protein [K12340]
- F8A10_11380: oligopeptide ABC transporter substrate-binding protein OppA [K15580]
- oppB (F8A10_11385): oligopeptide ABC transporter permease OppB [K15581]
- F8A10_11390: ABC transporter permease subunit [K15582]
- F8A10_11395: ATP-binding cassette domain-containing protein [K15583]
- bla (F8A10_20810): beta-lactamase class A [K17836; EC 3.5.2.6]
- F8A10_06200: multidrug efflux RND transporter permease subunit [K18138]
- F8A10_07965: MMPL family transporter [K18138]
- F8A10_10845: efflux RND transporter permease subunit [K18138]
- F8A10_12615: efflux RND transporter permease subunit [K18138]
